Glycerolipid metabolism - Geobacillus thermocatenulatus
KEGG pathway gtm00561
Organism: Geobacillus thermocatenulatus (Prokaryotes > Bacteria > Bacilli > Geobacillus)
The steps and any description are KEGG's general ones. This genome's genes are matched to them by orthology.
Class: Metabolism > Lipid metabolism

Acylglycerol degradation (module M00098, partly present)
Step 1: Triacylglycerol => 1,2-Diacyl-sn-glycerol. Triacylglycerol + H2O <=> 1,2-Diacyl-sn-glycerol + Fatty acid (R02250, EC 3.1.1.3). Catalysed by triacylglycerol lipase: GT3921_09620.
Step 2: 1,2-Diacyl-sn-glycerol => 1-Acylglycerol. 1,2-Diacyl-sn-glycerol + H2O <=> 1-Acylglycerol + Fatty acid (R02687, EC 3.1.1.3). Catalysed by triacylglycerol lipase: GT3921_09620.
Step 3: 1-Acylglycerol => Glycerol. Reaction R01351. No gene is listed for this step.

Further reactions
  1-Acyl-sn-glycerol 3-phosphate => Phosphatidate. Phosphatidate + CoA <=> 1-Acyl-sn-glycerol 3-phosphate + Acyl-CoA (R02241, EC 2.3.1.51). Catalysed by 1-acyl-sn-glycerol-3-phosphate acyltransferase: GT3921_08375.
  Glycerol => sn-Glycerol 3-phosphate. ATP + Glycerol <=> ADP + sn-Glycerol 3-phosphate (R00847, EC 2.7.1.30). Catalysed by glycerol kinase: GT3921_12730.
  Acyl phosphate + sn-Glycerol 3-phosphate => 1-Acyl-sn-glycerol 3-phosphate. Acyl phosphate + sn-Glycerol 3-phosphate <=> 1-Acyl-sn-glycerol 3-phosphate + Orthophosphate (R12241, EC 2.3.1.275). Catalysed by acyl phosphate:glycerol-3-phosphate acyltransferase: GT3921_10650.
  1,2-Diacyl-sn-glycerol => Phosphatidate. ATP + 1,2-Diacyl-sn-glycerol <=> ADP + Phosphatidate (R02240, EC 2.7.1.107). Catalysed by diacylglycerol kinase (ATP): GT3921_17480.
  1,2-Diacyl-sn-glycerol => 3-D-Glucosyl-1,2-diacylglycerol. UDP-glucose + 1,2-Diacyl-sn-glycerol <=> UDP + 3-D-Glucosyl-1,2-diacylglycerol (R02689, EC 2.4.1.315). Catalysed by processive 1,2-diacylglycerol beta-glucosyltransferase: GT3921_00300, GT3921_10220.
  3-D-Glucosyl-1,2-diacylglycerol => Diglucosyldiacylglycerol. 3-D-Glucosyl-1,2-diacylglycerol + UDP-glucose <=> Diglucosyldiacylglycerol + UDP (R04377, EC 2.4.1.315). Catalysed by processive 1,2-diacylglycerol beta-glucosyltransferase: GT3921_00300, GT3921_10220.
  Diglucosyldiacylglycerol => Glycerophosphoglycoglycerolipid. Phosphatidylglycerol + Diglucosyldiacylglycerol <=> 1,2-Diacyl-sn-glycerol + Glycerophosphoglycoglycerolipid (R05081, EC 2.7.8.20). Catalysed by lipoteichoic acid synthase: GT3921_00350.
  Digalactosyl-diacylglycerol => 1,2-Diacyl-3-beta-D-galactosyl-sn-glycerol. Digalactosyl-diacylglycerol + H2O <=> 1,2-Diacyl-3-beta-D-galactosyl-sn-glycerol + D-Galactose (R04470, EC 3.2.1.22). Catalysed by alpha-galactosidase: GT3921_08735.
  alpha-Kojibiosyldiacylglycerol => Glycerophosphoglycoglycerolipid. Phosphatidylglycerol + alpha-Kojibiosyldiacylglycerol <=> 1,2-Diacyl-sn-glycerol + Glycerophosphoglycoglycerolipid (R10849, EC 2.7.8.20). Catalysed by lipoteichoic acid synthase: GT3921_00350.
  D-Glyceraldehyde <=> D-Glycerate. D-Glyceraldehyde + NAD+ + H2O <=> D-Glycerate + NADH + H+ (R01752, EC 1.2.1.3). Catalysed by aldehyde dehydrogenase (NAD+): GT3921_00415, GT3921_09390.
  D-Glycerate => 2-Phospho-D-glycerate. D-Glycerate + ATP <=> 2-Phospho-D-glycerate + ADP (R08572, EC 2.7.1.165). Catalysed by glycerate 2-kinase: GT3921_01640.
  Acyl-[acyl-carrier protein] => Acyl phosphate. Acyl-[acyl-carrier protein] + Orthophosphate <=> Acyl phosphate + Acyl-carrier protein (R12240, EC 2.3.1.274). Catalysed by phosphate acyltransferase: GT3921_13580.
